Organism: Vaccinium macrocarpon
Source: MapMan bin assignment (PLAZA 5.0)

Catalytic subunit (1):
vmacro19196

Regulatory subunit (1):
vmacro00714

MapMan bin: Amino acid metabolism > biosynthesis > aspartate family > aspartate-derived amino acids > isoleucine > acetolactate synthase complex
Identifier: 4.1.2.2.8.3
Parent bin: Amino acid metabolism > biosynthesis > aspartate family > aspartate-derived amino acids > isoleucine
Child terms with annotated genes: Amino acid metabolism > biosynthesis > aspartate family > aspartate-derived amino acids > isoleucine > acetolactate synthase complex > catalytic subunit (1); Amino acid metabolism > biosynthesis > aspartate family > aspartate-derived amino acids > isoleucine > acetolactate synthase complex > regulatory subunit (1)
